Organism: Triticum turgidum
Source: MapMan bin assignment (PLAZA 5.0)

Genes assigned to this bin (27):
TRITD7Bv1G207090 TRITD7Av1G102310 TRITD7Bv1G075550 TRITD5Bv1G159290 TRITD6Av1G189560 TRITD1Av1G220760 TRITD5Av1G167480 TRITD6Bv1G179870 TRITD7Av1G256980 TRITD7Bv1G039810 TRITD4Bv1G057140 TRITD4Av1G146990 TRITD3Av1G205220 TRITD3Av1G244150 TRITD3Av1G163070 TRITD7Av1G063180 TRITD3Bv1G144720 TRITD7Bv1G193150 TRITD3Bv1G185860 TRITD5Av1G167000 TRITD1Bv1G218300 TRITD5Bv1G158640 TRITD3Bv1G235190 TRITD3Bv1G135500 TRITD3Av1G155240
TRITD5Bv1G158680 TRITD5Bv1G159350

MapMan bin: Phytohormone action > auxin > transport > polar auxin transport > auxin transporter (PIN)
Identifier: 11.2.4.1.1
Parent bin: Phytohormone action > auxin > transport > polar auxin transport
